A KEGG organism pathway
Organism: Paenibacillus woosongensis (Prokaryotes > Bacteria > Bacilli > Paenibacillus)
The steps and any description are KEGG's general ones. This genome's genes are matched to them by orthology.

Reactions:
* L-4-Hydroxyphenylglycine + L-Arginine + L-Serine => Nocardicin G. 5 ATP + 3 L-4-Hydroxyphenylglycine + L-Arginine + L-Serine + H2O <=> 5 AMP + 5 Diphosphate + Nocardicin G + L-4-Hydroxyphenylglycyl-L-arginine (R10880). Catalysed by MbtH protein: QNH46_10255.
* L-Aspartate => 4-Phospho-L-aspartate. ATP + L-Aspartate <=> ADP + 4-Phospho-L-aspartate (R00480, EC 2.7.2.4). Catalysed by aspartate kinase: dapG (QNH46_11105), QNH46_15060.
* Sulfate => Adenylyl sulfate. ATP + Sulfate <=> Diphosphate + Adenylyl sulfate (R00529, EC 2.7.7.4). Catalysed by sulfate adenylyltransferase: sat (QNH46_21375).
* Pyruvate + L-Aspartate 4-semialdehyde => (2S,4S)-4-Hydroxy-2,3,4,5-tetrahydrodipicolinate. L-Aspartate 4-semialdehyde + Pyruvate <=> (2S,4S)-4-Hydroxy-2,3,4,5-tetrahydrodipicolinate + H2O (R10147, EC 4.3.3.7). Catalysed by 4-hydroxy-tetrahydrodipicolinate synthase: dapA (QNH46_11110), QNH46_11555.
* (2S,4S)-4-Hydroxy-2,3,4,5-tetrahydrodipicolinate => 2,3,4,5-Tetrahydrodipicolinate. 2,3,4,5-Tetrahydrodipicolinate + NAD+ + H2O <=> (2S,4S)-4-Hydroxy-2,3,4,5-tetrahydrodipicolinate + NADH + H+ (R04198, EC 1.17.1.8). Catalysed by 4-hydroxy-tetrahydrodipicolinate reductase: dapB (QNH46_14370).
* (2S,4S)-4-Hydroxy-2,3,4,5-tetrahydrodipicolinate => 2,3,4,5-Tetrahydrodipicolinate. 2,3,4,5-Tetrahydrodipicolinate + NADP+ + H2O <=> (2S,4S)-4-Hydroxy-2,3,4,5-tetrahydrodipicolinate + NADPH + H+ (R04199, EC 1.17.1.8). Catalysed by 4-hydroxy-tetrahydrodipicolinate reductase: dapB.

Other genes on the map:
* asd (QNH46_09825): aspartate-semialdehyde dehydrogenase [K00133; EC 1.2.1.11]

Name of this pathway: Monobactam biosynthesis - Paenibacillus woosongensis
KEGG pathway pwn00261
Class: Metabolism > Biosynthesis of other secondary metabolites
